MapMan bin: Phytohormone action > abscisic acid > biosynthesis
Species: Carpinus fangiana
Database: MapMan bin assignment (PLAZA 5.0)
Identifier: 11.1.1
Parent bin: Phytohormone action > abscisic acid
Child terms with annotated genes: Phytohormone action > abscisic acid > biosynthesis > zeaxanthin epoxidase (ABA1) (1); Phytohormone action > abscisic acid > biosynthesis > neoxanthin cleavage protein (3); Phytohormone action > abscisic acid > biosynthesis > xanthoxin oxidase (ABA2) (1); Phytohormone action > abscisic acid > biosynthesis > xanthoxin oxidase molybdopterin sulfurase (ABA3) (1); Phytohormone action > abscisic acid > biosynthesis > abscisic aldehyde oxidase (1)

Phytohormone action > abscisic acid > biosynthesis > zeaxanthin epoxidase (ABA1) (1):
Cfa004025

Phytohormone action > abscisic acid > biosynthesis > neoxanthin cleavage protein (3):
- Cfa014903
- Cfa019450
- Cfa000934

Phytohormone action > abscisic acid > biosynthesis > xanthoxin oxidase (ABA2) (1):
- Cfa010864

Phytohormone action > abscisic acid > biosynthesis > xanthoxin oxidase molybdopterin sulfurase (ABA3) (1):
Cfa026809

Phytohormone action > abscisic acid > biosynthesis > abscisic aldehyde oxidase (1):
- Cfa010233
